MapMan bin: Solute transport > carrier-mediated transport > DMT superfamily > NST-TPT group > nucleotide sugar transporter (URGT/UXT)
Species: Zostera marina
Database: MapMan bin assignment (PLAZA 5.0)
Identifier: 24.2.1.1.3
Parent bin: Solute transport > carrier-mediated transport > DMT superfamily > NST-TPT group

Genes assigned to this bin (7):
- Zosma01g19340
- Zosma01g33000
- Zosma01g36530
- Zosma03g14220
- Zosma04g26120
- Zosma05g17980
- Zosma06g11020
